Organism: Erigeron canadensis
Source: MapMan bin assignment (PLAZA 5.0)

Genes assigned to this bin (1):
- ECA236G2058

MapMan bin: Coenzyme metabolism > prenylquinone biosynthesis > accessory protein activities > ABC1-type kinase (COQ8)
Identifier: 7.8.5.2
Parent bin: Coenzyme metabolism > prenylquinone biosynthesis > accessory protein activities
